Carbohydrate-active enzymes of one genome, by CAZy family (locus or protein name [GenBank protein]).
Glycoside Hydrolases (GH) in 3 proteins; GlycosylTransferases (GT) in 16 proteins; Carbohydrate Esterases (CE) in 1 proteins

GH25
  JI75_07785 [AJC12570.1]
GH33
  JI75_01895 [AJC11622.1]
GH73
  JI75_04395 [AJC12020.1]
GT2
  JI75_02230 [AJC11673.1]
  JI75_03670 [AJC11900.1]
  JI75_06125 [AJC12297.1]
  JI75_07920 [AJC12590.1]
  JI75_06120 [AJC12296.1]
  JI75_06135 (fragment) [AJC12298.1]
  JI75_08240 [AJC12638.1]
GT4
  JI75_01455 [AJC11552.1]
  JI75_06090 [AJC12291.1]
  JI75_06145 [AJC12300.1]
  JI75_08245 (fragment) [AJC12639.1]
GT28
  JI75_06295 [AJC12321.1]
GT51
  JI75_08165 [AJC12626.1]
GT119
  JI75_01950 [AJC11632.1]
  JI75_00230 [AJC11364.1]
GT125
  JI75_08230 [AJC12636.1]
CE9
  JI75_06570 [AJC12368.1]

This is Berryella intestinalis 68-1-3.